Organism: Lotus japonicus
Source: MapMan bin assignment (MapMan store resource 543)

Genes assigned to this bin (1):
- lotjagi4g1v0246100

MapMan bin: Solute transport > carrier-mediated transport > plastidial nitrite transporter (NITR2)
Identifier: 24.2.23
Parent bin: Solute transport > carrier-mediated transport
